Fructose and mannose metabolism - Achromobacter deleyi
KEGG pathway ady00051
Organism: Achromobacter deleyi (Prokaryotes > Bacteria > Betaproteobacteria > Achromobacter)
The steps and any description are KEGG's general ones. This genome's genes are matched to them by orthology.
Class: Metabolism > Carbohydrate metabolism

[GDP-Man biosynthesis, Fru-6P => GDP-Man (module M01000, complete in this genome)]
1. D-Fructose 6-phosphate <=> D-Mannose 6-phosphate. D-Mannose 6-phosphate <=> D-Fructose 6-phosphate (R00772, EC 5.3.1.8). Catalysed by mannose-1-phosphate guanylyltransferase / mannose-6-phosphate isomerase: HLG70_01820.
2. D-Mannose 6-phosphate <=> D-Mannose 1-phosphate (R01818, EC 5.4.2.8). Catalysed by phosphomannomutase / phosphoglucomutase: HLG70_25915, HLG70_01845.
3. D-Mannose 1-phosphate => GDP-mannose. GTP + D-Mannose 1-phosphate <=> Diphosphate + GDP-mannose (R00885, EC 2.7.7.13). Catalysed by mannose-1-phosphate guanylyltransferase / mannose-6-phosphate isomerase: HLG70_01820.

[GDP-L-Fuc biosynthesis, GDP-Man => GDP-L-Fuc (module M01016, complete in this genome)]
1. GDP-mannose => GDP-4-dehydro-6-deoxy-D-mannose. GDP-mannose <=> GDP-4-dehydro-6-deoxy-D-mannose + H2O (R00888, EC 4.2.1.47). Catalysed by GDPmannose 4,6-dehydratase: gmd (HLG70_01810).
2. GDP-4-dehydro-6-deoxy-D-mannose => GDP-L-fucose. GDP-L-fucose + NADP+ <=> GDP-4-dehydro-6-deoxy-D-mannose + NADPH + H+ (R05692, EC 1.1.1.271). Catalysed by GDP-L-fucose synthase: HLG70_01805.

[Further reactions]
* D-Fructose 1,6-bisphosphate => D-Fructose 6-phosphate. D-Fructose 1,6-bisphosphate + H2O <=> D-Fructose 6-phosphate + Orthophosphate (R00762, EC 3.1.3.11). Catalysed by fructose-1,6-bisphosphatase I: HLG70_13585.
* D-Fructose 1,6-bisphosphate <=> D-Glyceraldehyde 3-phosphate. D-Fructose 1,6-bisphosphate <=> Glycerone phosphate + D-Glyceraldehyde 3-phosphate (R01068, EC 4.1.2.13). Catalysed by fructose-bisphosphate aldolase, class II: fba (HLG70_28515).
* D-Glyceraldehyde 3-phosphate <=> Glycerone phosphate (R01015, EC 5.3.1.1). Catalysed by triosephosphate isomerase (TIM): tpiA (HLG70_16165).
* D-Fructose 1-phosphate <=> Glycerone phosphate + D-Glyceraldehyde (R02568, EC 4.1.2.13). Catalysed by fructose-bisphosphate aldolase, class II: fba.
* D-Mannose => D-Mannose 6-phosphate. Protein N(pi)-phospho-L-histidine + D-Mannose <=> Protein histidine + D-Mannose 6-phosphate (R02630, EC 2.7.1.191). Catalysed by mannose PTS system EIIA component: HLG70_12070.
* L-Fuculose 1-phosphate => (S)-Lactaldehyde + Glycerone phosphate. L-Fuculose 1-phosphate <=> Glycerone phosphate + (S)-Lactaldehyde (R02262, EC 4.1.2.17). Catalysed by L-fuculose-phosphate aldolase: HLG70_24850, HLG70_00565, HLG70_11305.
* 2-Dehydro-3-deoxy-L-fuconate => 2,4-Diketo-3-deoxy-L-fuconate. 2-Dehydro-3-deoxy-L-fuconate + NAD+ <=> 2,4-Diketo-3-deoxy-L-fuconate + NADH + H+ (R10690, EC 1.1.1.434). Catalysed by 2-dehydro-3-deoxy-L-fuconate 4-dehydrogenase: HLG70_26275.

[Modules complete in this genome]
* GDP-L-Fuc biosynthesis, GDP-Man => GDP-L-Fuc (M01016)
* GDP-Man biosynthesis, Fru-6P => GDP-Man (M01000)
